Target: Slc35f2
Organism: Rattus norvegicus (translated from human by orthology)
Evidence: text mining, prediction, high-throughput screens or automatic expansion of pathway diagrams; not curated as such by hand
Identifier: A0A0G2JTZ7

Text-mined or predicted regulation:
- Transcription factors without a cited paper, each regulates transcription of Slc35f2: A0A8I5ZMQ8, Egr1, Ets1, Fos, Foxa1, Hnf4a, Prdm14, Spi1, Tfap2c, Zfp263 [PAZAR, DoRothEA confidence D]; A0A8I5ZRK7, Nfya, Sox9, Sp4, Zzz3 [ReMap, DoRothEA confidence D]; Grhl2, Nfkb1 [ARACNe-GTEx, ReMap, DoRothEA confidence C]